SLC-mediated transport of inorganic anions

Organism: Dictyostelium discoideum
Source: Reactome R-DDI-9958790; GO: transmembrane transport (GO:0055085)

Inferred computationally, by protein orthology, from the curated human pathway; names of forms and residue numbers follow that pathway's proteins.

Parent pathway: SLC-mediated transmembrane transport
Contains the pathways:
- Sodium-coupled phosphate cotransporters
- Inorganic anion exchange by SLC26 transporters

References, PMID: 12759754, 12739168, 17581921, 16461757, 16955105

Participating genes (sub-pathways included) (4): DDB_G0268074, DDB_G0276663, DDB_G0279943, DDB_G0280761